CDP-diacylglycerol biosynthesis in Clostridium saccharobutylicum DSM 13864

Class: Phospholipid metabolism. Proteins placed by automatic annotation (unreviewed entries).

Sub-pathway: CDP-diacylglycerol from sn-glycerol 3-phosphate
Step 3 of 3: phosphatidate cytidylyltransferase (EC 2.7.7.41). Genes: cdsA (CLSA_c14150, U5MPK4)
  a 1,2-diacyl-sn-glycero-3-phosphate + CTP + H(+) = a CDP-1,2-diacyl-sn-glycerol + diphosphate [RHEA:16229]
